Organism: Pontibacter virosus. Proteins placed by automatic annotation (unreviewed entries).

Sub-pathway: dimethylallyl diphosphate from (2E)-4-hydroxy-3-methylbutenyl diphosphate
Step 1 of 1: 4-hydroxy-3-methylbut-2-enyl diphosphate reductase (EC 1.17.7.4). Genes: ispH (C8E01_11667, A0A2U1AQ52), ispH (C8E01_10570, A0A2U1AXJ1)
  isopentenyl diphosphate + 2 oxidized [2Fe-2S]-[ferredoxin] + H2O = (2E)-4-hydroxy-3-methylbut-2-enyl diphosphate + 2 reduced [2Fe-2S]-[ferredoxin] + 2 H(+) [RHEA:24488]
  dimethylallyl diphosphate + 2 oxidized [2Fe-2S]-[ferredoxin] + H2O = (2E)-4-hydroxy-3-methylbut-2-enyl diphosphate + 2 reduced [2Fe-2S]-[ferredoxin] + 2 H(+) [RHEA:24825]

Pathway: dimethylallyl diphosphate biosynthesis (isoprenoid biosynthesis) in Pontibacter virosus.
